Pathway: RNA degradation - Thermogladius calderae
KEGG pathway thg03018
Organism: Thermogladius calderae (Prokaryotes > Archaea > Thermoproteota > Thermogladius)
Genes are placed on KEGG's reference pathway by orthology. The organism may not use every step.
Class: Genetic Information Processing > Folding, sorting and degradation

## Genes
TCELL_0453: RNA binding S1 domain protein [K07573]
TCELL_0411: ribosomal RNA-processing protein RRP4 [K03679]
TCELL_0413: ribosomal RNA-processing protein RRP42 [K12589]
TCELL_0412: ribosomal RNA-processing protein RRP41/SKI6 [K11600]
TCELL_0038: enolase [K01689; EC 4.2.1.11]
